MapMan bin: Coenzyme metabolism > iron-sulfur cluster assembly machinery > plastidial SUF system > transfer phase > assembly factor (IBA57)
Species: Amborella trichopoda
Database: MapMan bin assignment (PLAZA 5.0)
Identifier: 7.11.1.2.4
Parent bin: Coenzyme metabolism > iron-sulfur cluster assembly machinery > plastidial SUF system > transfer phase

Genes assigned to this bin (1):
- ATR0665G083
